Organism: Akanthomyces lecanii RCEF 1005. Proteins placed by automatic annotation (unreviewed entries).

Sub-pathway: L-arginine from L-ornithine and carbamoyl phosphate
Step 3 of 3: argininosuccinate lyase (EC 4.3.2.1). Genes: LEL_01018 (A0A168KBG9)
  2-(N(omega)-L-arginino)succinate = fumarate + L-arginine [RHEA:24020]

Sub-pathway: N(2)-acetyl-L-ornithine from L-glutamate
Step 1 of 4: amino-acid N-acetyltransferase (EC 2.3.1.1). Genes: LEL_00360 (A0A168JSC2)
  L-glutamate + acetyl-CoA = N-acetyl-L-glutamate + CoA + H(+) [RHEA:24292]
Step 1 of 4: amino-acid N-acetyltransferase (EC 2.3.1.1); glutamate N-acetyltransferase (EC 2.3.1.35). Genes: LEL_07480 (A0A162JYY3)
  L-glutamate + acetyl-CoA = N-acetyl-L-glutamate + CoA + H(+) [RHEA:24292]
  N(2)-acetyl-L-ornithine + L-glutamate = N-acetyl-L-glutamate + L-ornithine [RHEA:15349]
Step 2 of 4: acetylglutamate kinase (EC 2.7.2.8). Genes: LEL_04111 (A0A162KMV8)
  N-acetyl-L-glutamate + ATP = N-acetyl-L-glutamyl 5-phosphate + ADP [RHEA:14629]

Not placed at a step:
Other members. Genes: LEL_05721 (A0A168G586), LEL_03041 (A0A168IQT3), LEL_01995 (A0A168KYE4)

Pathway: L-arginine biosynthesis (amino-acid biosynthesis) in Akanthomyces lecanii RCEF 1005.
